Menaquinone biosynthesis in Microvenator marinus V1718

Genome GCF_007993755.1 (Myxococcota); 8 of 12 orthologous groups present.

- MenF, Isochorismate synthase (COG1169; EC 5.4.4.2): FRD01_RS12815 (WP_146960219.1, 419 aa)
  chorismate = isochorismate
- MenD, 2-succinyl-5-enolpyruvyl-6-hydroxy-3-cyclohexene-1-carboxylate synthase (COG1165; EC 2.2.1.9): FRD01_RS12810 (WP_146960217.1, 841 aa)
  isochorismate + 2-oxoglutarate + H(+) = 5-enolpyruvoyl-6-hydroxy-2-succinyl-cyclohex-3-ene-1-carboxylate + CO2
- MenH, 2-succinyl-6-hydroxy-2,4-cyclohexadiene-1-carboxylate synthase (COG0596; EC 4.2.99.20): FRD01_RS03740 (WP_146957763.1, 256 aa), FRD01_RS04090 (WP_249755988.1, 260 aa), FRD01_RS04545 (WP_146958036.1, 305 aa), FRD01_RS05190 (WP_146958270.1, 280 aa), FRD01_RS05725 (WP_146958434.1, 398 aa), FRD01_RS07670 (WP_146958806.1, 263 aa), FRD01_RS09010 (WP_146959060.1, 308 aa), FRD01_RS12025 (WP_146959947.1, 282 aa), FRD01_RS12510 (WP_146960120.1, 234 aa), FRD01_RS12810 (WP_146960217.1, 841 aa), FRD01_RS15080 (WP_146961038.1, 266 aa), FRD01_RS15705 (WP_146961273.1, 294 aa), FRD01_RS17685 (WP_146961994.1, 299 aa), FRD01_RS18515 (WP_146962390.1, 354 aa), FRD01_RS23795 (WP_146963683.1, 294 aa)
  5-enolpyruvoyl-6-hydroxy-2-succinyl-cyclohex-3-ene-1-carboxylate = (1R,6R)-6-hydroxy-2-succinyl-cyclohexa-2,4-diene-1-carboxylate + pyruvate
- MenE/FadK, O-succinylbenzoic acid-CoA ligase (COG0318; EC 6.2.1.26): FRD01_RS10185 (WP_146959287.1, 577 aa), FRD01_RS12610 (WP_146960153.1, 486 aa), FRD01_RS18340 (WP_146962294.1, 477 aa), FRD01_RS20905 (WP_146962884.1, 608 aa), FRD01_RS22100 (WP_146963109.1, 598 aa), FRD01_RS23190 (WP_249755851.1, 594 aa)
  2-succinylbenzoate + ATP + CoA = 2-succinylbenzoyl-CoA + AMP + diphosphate
- MenB, 1,4-dihydroxy-2-naphthoyl-CoA synthase (COG0447; EC 4.1.3.36): FRD01_RS04965 (WP_146958187.1, 295 aa)
  2-succinylbenzoyl-CoA + H(+) = 1,4-dihydroxy-2-naphthoyl-CoA + H2O
- FadM, 1,4-dihydroxy-2-naphthoyl-CoA hydrolase (COG0824; EC 3.1.2.28): FRD01_RS01000 (WP_146956805.1, 121 aa), FRD01_RS09920 (WP_146959237.1, 130 aa), FRD01_RS14315 (WP_146960764.1, 137 aa)
  1,4-dihydroxy-2-naphthoyl-CoA + H2O = 1,4-dihydroxy-2-naphthoate + CoA + H(+)
- MenA, 1,4-dihydroxy-2-naphthoate polyprenyltransferase (COG1575; EC 2.5.1.74): FRD01_RS05385 (WP_146958340.1, 306 aa), FRD01_RS05405 (WP_146958348.1, 290 aa), FRD01_RS12805 (WP_146960215.1, 298 aa)
  an all-trans-polyprenyl diphosphate + 1,4-dihydroxy-2-naphthoate + H(+) = a 2-demethylmenaquinol + CO2 + diphosphate
- Add, 6-amino-6-deoxyfutalosine deaminase (COG1816; EC 3.5.4.40): FRD01_RS11725 (WP_146959838.1, 405 aa)
  6-amino-6-deoxyfutalosine + H2O + H(+) = futalosine + NH4(+)
Not found in this genome: MenC (COG1441), MqnA (COG1427), MtnN (COG0775), MqnD (COG2107)
